Organism: Prasinoderma coloniale
Source: MapMan bin assignment (PLAZA 5.0)

Genes assigned to this bin (1):
- PRCOL_00002158

MapMan bin: DNA damage response > base excision repair (BER) > apurinic/apyrimidinic (AP) endonuclease activities > AP-endonuclease (APE1)
Identifier: 14.5.10.1
Parent bin: DNA damage response > base excision repair (BER) > apurinic/apyrimidinic (AP) endonuclease activities
